Organism: Petunia inflata
Source: PlantRegMap (part 2 of 2)
Method: promoter scan with the factor's binding motif, no further support

Genes with the motif in their promoter, continued:
Peinf101Scf00303g10001, Peinf101Scf00137g02012, Peinf101Scf02266g01030, Peinf101Scf03477g00015, Peinf101Scf01262g00036, Peinf101Scf00416g21013, Peinf101Scf00041g05026, Peinf101Scf00808g00044, Peinf101Scf00782g10046, Peinf101Scf00982g04003, Peinf101Scf20794g00004, Peinf101Scf00680g06017, Peinf101Scf00866g01003, Peinf101Scf00342g12012, Peinf101Scf00540g06015, Peinf101Scf00297g02016, Peinf101Scf00475g07003, Peinf101Scf00129g01018, Peinf101Scf01234g05023, Peinf101Scf00740g02001, Peinf101Scf00126g01011, Peinf101Scf00877g03016, Peinf101Scf00120g11021, Peinf101Scf00403g04002, Peinf101Scf01200g10004,
Peinf101Scf02757g01041, Peinf101Scf00692g18021, Peinf101Scf01262g05005, Peinf101Scf04017g00016, Peinf101Scf00999g03047, Peinf101Scf02898g01024, Peinf101Scf01142g02005, Peinf101Scf00650g00019, Peinf101Scf00176g03010, Peinf101Scf03661g00022, Peinf101Scf00101g05054, Peinf101Scf00948g00005, Peinf101Scf00962g19026, Peinf101Scf01533g03013, Peinf101Scf02395g01022, Peinf101Scf00277g10003, Peinf101Scf01528g00010, Peinf101Scf00564g02013, Peinf101Scf01633g09047, Peinf101Scf03005g01008, Peinf101Scf00791g11025, Peinf101Ctg13668469t00001, Peinf101Scf01143g01017, Peinf101Scf00150g02014, Peinf101Scf02458g00007,
Peinf101Scf00437g08009, Peinf101Scf02099g00004, Peinf101Scf00032g07020, Peinf101Scf01701g03022, Peinf101Ctg13795989g00004, Peinf101Scf00221g09002, Peinf101Scf02593g01040, Peinf101Scf01730g00035, Peinf101Scf04736g01033, Peinf101Scf02994g00003, Peinf101Scf00034g05002, Peinf101Scf01646g00006, Peinf101Scf03039g06038, Peinf101Scf00482g07016, Peinf101Scf01862g04028, Peinf101Scf00665g07032, Peinf101Scf00376g01016, Peinf101Scf02382g04040, Peinf101Scf01844g05030, Peinf101Scf00776g00003, Peinf101Scf00216g02011, Peinf101Scf02216g00013, Peinf101Scf00914g07015, Peinf101Scf00356g00024, Peinf101Scf00155g02013,
Peinf101Scf02469g00007, Peinf101Scf00022g02023, Peinf101Scf02707g01020, Peinf101Scf11273g00045, Peinf101Scf00642g03015, Peinf101Scf00405g19021, Peinf101Scf00120g14033, Peinf101Scf00265g03027, Peinf101Scf00267g05023, Peinf101Scf01294g07068, Peinf101Scf00257g01014, Peinf101Scf00527g19008, Peinf101Scf00657g05018, Peinf101Scf07115g00017, Peinf101Scf00392g01004, Peinf101Scf01862g00027, Peinf101Scf01027g00023, Peinf101Scf00317g02029, Peinf101Scf04544g00008, Peinf101Scf01063g04026, Peinf101Scf01875g04018, Peinf101Scf02008g01028, Peinf101Scf01026g01009, Peinf101Scf01427g03010, Peinf101Scf01033g01017,
Peinf101Scf15687g00001, Peinf101Scf00346g10002, Peinf101Scf00461g05021, Peinf101Scf00197g16021, Peinf101Scf02204g02016, Peinf101Scf00060g09028, Peinf101Scf01198g00019, Peinf101Scf00679g12007, Peinf101Scf00435g12003, Peinf101Scf01035g00016, Peinf101Scf00734g12026, Peinf101Scf01482g02001, Peinf101Scf00984g02001, Peinf101Scf10779g00002, Peinf101Scf02215g01028, Peinf101Scf01853g06018, Peinf101Scf03823g00004, Peinf101Scf00221g14012, Peinf101Scf00053g00009, Peinf101Scf04500g00008, Peinf101Scf01509g00001, Peinf101Scf00358g04002, Peinf101Scf02496g00047, Peinf101Scf00962g11026, Peinf101Scf04351g00016,
Peinf101Scf00111g00007, Peinf101Scf00264g08026, Peinf101Scf00107g11042, Peinf101Scf01164g00025, Peinf101Scf00184g03034, Peinf101Scf01123g08006, Peinf101Scf01786g09065, Peinf101Scf01380g07026, Peinf101Scf00594g11005, Peinf101Scf02042g00023, Peinf101Scf00488g05009, Peinf101Scf01142g01041, Peinf101Scf00207g01017, Peinf101Scf00689g02028, Peinf101Scf00085g23007, Peinf101Scf01272g00021, Peinf101Scf00270g04012, Peinf101Scf00444g17001, Peinf101Scf00524g00005, Peinf101Scf00355g03016, Peinf101Scf00889g07029, Peinf101Scf02279g04045, Peinf101Scf03994g03020, Peinf101Scf01353t00001, Peinf101Scf00979g00025,
Peinf101Scf00019g01042, Peinf101Scf03307g00039, Peinf101Scf01104g00002, Peinf101Scf05217g00005, Peinf101Scf00373g38005, Peinf101Scf01673g04013, Peinf101Scf02206g03018, Peinf101Scf02809g02030, Peinf101Scf00274g00004, Peinf101Scf00175t01002, Peinf101Scf01572g00027, Peinf101Scf00559g07014, Peinf101Scf01077g06016, Peinf101Scf01241g11004, Peinf101Scf03315g00013, Peinf101Scf00030g02009, Peinf101Scf02506g00029, Peinf101Scf01063g15018, Peinf101Scf03740t00009, Peinf101Scf00413g10002, Peinf101Scf00928g09012, Peinf101Scf00789t11001, Peinf101Scf00107g05023, Peinf101Scf01642g02021, Peinf101Scf00071g07010,
Peinf101Scf00570g03004, Peinf101Scf00735g04001, Peinf101Scf01612g00009, Peinf101Scf00622g09009, Peinf101Scf07620g00007, Peinf101Scf00823g13049, Peinf101Scf00604g01012, Peinf101Scf01447g01018, Peinf101Scf01155g04028, Peinf101Scf00013g11020, Peinf101Scf00835g01026, Peinf101Scf00506g09025, Peinf101Scf00606g03024, Peinf101Scf00919g02012, Peinf101Scf00594g19001, Peinf101Scf01642g03018, Peinf101Scf00001g15009, Peinf101Scf01482g12003, Peinf101Scf01317g06023, Peinf101Scf08519g00002, Peinf101Scf00793g04006, Peinf101Scf01822g03004, Peinf101Scf00357g03003, Peinf101Scf01452g01030, Peinf101Scf00753g11015,
Peinf101Scf01482g05051, Peinf101Scf00445g11026, Peinf101Scf03068g00010, Peinf101Scf02685g01041, Peinf101Scf01550g02016, Peinf101Scf00428g00017, Peinf101Scf00236g28008, Peinf101Scf00395g04032, Peinf101Scf00049g15023, Peinf101Scf01889g04032, Peinf101Scf00961g08040, Peinf101Scf00190g05011, Peinf101Scf02142g00004, Peinf101Scf00013g09016, Peinf101Scf00889g14018, Peinf101Scf08519g00004, Peinf101Scf00879g14013, Peinf101Scf00244g08014, Peinf101Scf01120g03013, Peinf101Scf00017g01012, Peinf101Scf01427g04014, Peinf101Scf08306g00020, Peinf101Scf01889t00001, Peinf101Scf00261g12025, Peinf101Scf01174g08011,
Peinf101Scf00925g22002, Peinf101Scf01961g01024, Peinf101Scf04366g00009, Peinf101Scf00236g10015, Peinf101Scf03525g00006, Peinf101Scf00876g06025, Peinf101Scf00049g02037, Peinf101Scf00706g02017, Peinf101Scf06989g00004, Peinf101Scf00590g36005, Peinf101Scf01119g06001, Peinf101Scf02607g00006, Peinf101Scf00019g19005, Peinf101Scf01786g02030, Peinf101Scf00932g02021, Peinf101Scf01180g09055, Peinf101Scf00522g03019, Peinf101Scf00857g02029, Peinf101Scf00062g00001, Peinf101Scf02030g07014, Peinf101Scf00099g03003, Peinf101Scf01889g14046, Peinf101Scf01180g06010, Peinf101Scf02008g00015, Peinf101Scf00459g06017,
Peinf101Scf01234g06017, Peinf101Scf00546g02004, Peinf101Scf00408g01020, Peinf101Scf00871g12017, Peinf101Scf00125g02029, Peinf101Scf01035g06063, Peinf101Scf01294g07073, Peinf101Scf05042g00010, Peinf101Scf00590g43005, Peinf101Scf01409g00021, Peinf101Scf02160g05036, Peinf101Scf01070g00012, Peinf101Scf00931g02014, Peinf101Scf00516g01003, Peinf101Scf00035g27003, Peinf101Scf01945g03018, Peinf101Scf02274g00009, Peinf101Scf02710g01040, Peinf101Scf01475g02003, Peinf101Scf00073g08034, Peinf101Scf02137g00058, Peinf101Scf09454g00007, Peinf101Scf00184g02022, Peinf101Scf00191g35001, Peinf101Scf02272g00012,
Peinf101Scf01047g06014, Peinf101Scf00650g18024, Peinf101Scf01161g03028, Peinf101Scf02312g04080, Peinf101Scf05096g00030, Peinf101Scf01862g03026, Peinf101Scf01539g04008, Peinf101Scf00614g09010, Peinf101Scf00122g00021, Peinf101Scf00562g05001, Peinf101Scf00606g03020, Peinf101Scf01556g10035, Peinf101Scf00501g04011, Peinf101Scf04155g01014, Peinf101Scf00146g01031, Peinf101Scf01633g11052, Peinf101Scf00022g05040, Peinf101Scf00719g01001, Peinf101Scf01262g08023, Peinf101Scf00586g01015, Peinf101Scf05827g00008, Peinf101Scf01889g01005, Peinf101Scf00670g07008, Peinf101Scf00317g04020, Peinf101Scf00395g02051,
Peinf101Scf01538g01007, Peinf101Scf00019g08034, Peinf101Scf05318g00016, Peinf101Scf00507g05011, Peinf101Scf00339g05001, Peinf101Scf00434g02024, Peinf101Scf01666g02028, Peinf101Scf00028g01014, Peinf101Scf00782g17041, Peinf101Scf00974g01016, Peinf101Scf00832g03004, Peinf101Scf00816g06004, Peinf101Scf00961g10020, Peinf101Scf02856g02001, Peinf101Scf00424g01017, Peinf101Scf00674g07018, Peinf101Scf09809g00002, Peinf101Scf02122g01024, Peinf101Scf02382g05054, Peinf101Ctg13388778g00001, Peinf101Scf05179g00019, Peinf101Scf01050g09023, Peinf101Scf01246g00005, Peinf101Scf00261g08018, Peinf101Scf02106g00011,
Peinf101Scf01997g00005, Peinf101Scf02382g01033, Peinf101Scf00169g24005, Peinf101Scf00001g18013, Peinf101Ctg13787702g00003, Peinf101Scf00630g10017, Peinf101Scf00797g11016, Peinf101Scf00019t10002, Peinf101Scf00536g06019, Peinf101Scf00706g02018, Peinf101Scf01468g01031, Peinf101Scf01047g03028, Peinf101Scf04863g00015, Peinf101Scf01016g00009, Peinf101Scf00336g14005, Peinf101Scf01642g01022, Peinf101Scf00579g00007, Peinf101Scf01724g03008, Peinf101Scf01171g02039, Peinf101Scf13164g00004, Peinf101Scf01172g02031, Peinf101Scf01436g06017, Peinf101Scf01822g04005, Peinf101Scf00962g17012, Peinf101Scf06265g00020,
Peinf101Scf00468g00003, Peinf101Scf01267g01035, Peinf101Scf00782g10041, Peinf101Scf00536g11007, Peinf101Scf00056g01015, Peinf101Scf01475g00001, Peinf101Scf00229g12029, Peinf101Scf05410g01042, Peinf101Scf02357g00024, Peinf101Scf02158g01002, Peinf101Scf01267g05010, Peinf101Scf00959g10001, Peinf101Scf01143g02029, Peinf101Scf01278g03017, Peinf101Scf02707t01002, Peinf101Scf00251g13017, Peinf101Scf00077g03015, Peinf101Scf01077g00019, Peinf101Scf00256g11003, Peinf101Scf01016g09008, Peinf101Scf00122t05001, Peinf101Scf00879g03010, Peinf101Scf01917g00011, Peinf101Scf04695g00005, Peinf101Scf00413g13041,
Peinf101Scf00359g00003, Peinf101Scf00630g10020, Peinf101Scf00734g06005, Peinf101Scf04218g02028, Peinf101Scf00688g11022, Peinf101Scf00926g01020, Peinf101Scf01317g04059, Peinf101Scf00359g05011, Peinf101Scf00337g01010, Peinf101Scf00223g01011, Peinf101Scf01427g04017, Peinf101Scf00482g08073, Peinf101Scf01534g00003, Peinf101Scf01143g01008, Peinf101Scf00559g22023, Peinf101Scf00176g04009, Peinf101Scf01073g00011, Peinf101Scf00168g06013, Peinf101Scf01933g01005, Peinf101Scf00180g01010, Peinf101Scf11408g00008, Peinf101Scf00442g06054, Peinf101Scf00791g03022, Peinf101Scf01775g06034, Peinf101Scf01452g14026,
Peinf101Scf01272g00026, Peinf101Scf03242g00010, Peinf101Ctg13499238g00001, Peinf101Scf00706g01007, Peinf101Scf01479g01006, Peinf101Scf00384g06022, Peinf101Scf01436g05010, Peinf101Scf00169t13001, Peinf101Scf00950g02001, Peinf101Scf00123g14014, Peinf101Scf00121g08014, Peinf101Scf00575g03003, Peinf101Scf01801g01022, Peinf101Scf00169g08002, Peinf101Scf00336g22003, Peinf101Scf00962g26016, Peinf101Scf00381g16015, Peinf101Scf00441g01012, Peinf101Scf02685g00016, Peinf101Scf03876g00002, Peinf101Scf01380g01027, Peinf101Scf00077g07003, Peinf101Scf00145g22014, Peinf101Scf00979g00024, Peinf101Scf02073g02023,
Peinf101Scf01191g01020, Peinf101Scf02048g00010, Peinf101Scf04072g01002, Peinf101Scf00677g12022, Peinf101Scf01294g06045, Peinf101Scf00536g13003, Peinf101Scf07352g00001, Peinf101Scf01730g00034, Peinf101Scf00569g06016, Peinf101Scf00590g32005, Peinf101Scf01955g00001, Peinf101Scf00992g00019, Peinf101Scf02206g00012, Peinf101Scf02979g00021, Peinf101Scf00444g14015, Peinf101Scf00276g08023, Peinf101Scf00961g06025, Peinf101Scf00392g01021, Peinf101Scf00575g02015, Peinf101Scf00567g05014, Peinf101Scf00618g01017, Peinf101Scf00457g15006, Peinf101Scf00403g06009, Peinf101Scf02148g01004, Peinf101Scf02823g00031,
Peinf101Scf01192g03034, Peinf101Scf00199g16013, Peinf101Scf04269g00014, Peinf101Scf03221g00021, Peinf101Scf00187g00010, Peinf101Scf00650g22032, Peinf101Scf02353g01028, Peinf101Scf01380g01019, Peinf101Scf00906g06001, Peinf101Scf01889g03042, Peinf101Scf00657g08018, Peinf101Scf00019g20001, Peinf101Scf00586g04001, Peinf101Scf00984g02009, Peinf101Scf00276g08016, Peinf101Scf00923g04006, Peinf101Scf00872g01013, Peinf101Scf00408g16008, Peinf101Ctg13530740g00002, Peinf101Scf01120g02009, Peinf101Scf00051g02005, Peinf101Scf01348g03012, Peinf101Scf01208t07001, Peinf101Scf05332g00015, Peinf101Scf01050g07010,
Peinf101Scf00688g09001, Peinf101Scf01142g06005, Peinf101Scf00223g00004, Peinf101Scf03220g00010, Peinf101Scf00101g01004, Peinf101Scf01933g02017, Peinf101Scf00234g11018, Peinf101Scf00723t06001, Peinf101Scf00778g12015, Peinf101Scf00445g04002, Peinf101Scf00175g05001, Peinf101Scf00443g03008, Peinf101Scf00879g08022, Peinf101Scf13266g00003, Peinf101Scf01863g00004, Peinf101Scf00048g00001, Peinf101Ctg13372844g00002, Peinf101Scf00168g08009, Peinf101Scf07239g00024, Peinf101Scf00236g21030, Peinf101Scf00925g14001, Peinf101Scf00373g17012, Peinf101Scf00889g18035, Peinf101Scf01850g03027, Peinf101Scf00100g37013,
Peinf101Scf00680g04014, Peinf101Scf00239t05001, Peinf101Scf00436g00011, Peinf101Scf02108g00009, Peinf101Scf00567g02037, Peinf101Scf00494g01008, Peinf101Scf00335g03016, Peinf101Scf00191g09002, Peinf101Scf01205g03028, Peinf101Scf00655g06016, Peinf101Scf00418g08005, Peinf101Scf00672g12027, Peinf101Scf00889g17014, Peinf101Scf00058g06013, Peinf101Scf01155g03006, Peinf101Scf03679g02019, Peinf101Scf00604g00010, Peinf101Scf00073g06016, Peinf101Scf04890g00004, Peinf101Scf00172g00007, Peinf101Scf00594g15003, Peinf101Scf03740t00005, Peinf101Scf02936g00011, Peinf101Scf02326g02015, Peinf101Scf00230g05010,
Peinf101Scf00295g00028, Peinf101Scf00003g00001, Peinf101Scf02318g09007, Peinf101Ctg13387994g00003, Peinf101Scf00683g00019, Peinf101Scf00434g10004, Peinf101Scf00181g11004, Peinf101Scf04913g00006, Peinf101Scf00809g02019, Peinf101Scf00506g13020, Peinf101Scf02016g00007, Peinf101Scf01252g01010, Peinf101Scf00961g05014, Peinf101Scf00809g02021, Peinf101Scf02352g00021, Peinf101Scf00264g04031, Peinf101Scf03917g00013, Peinf101Scf17089g00004, Peinf101Scf00204g09005, Peinf101Scf01482g09016, Peinf101Scf01294g06046, Peinf101Scf04909g00002, Peinf101Scf02712g00012, Peinf101Scf01632g02016, Peinf101Scf00256g04008,
Peinf101Scf02631g05036, Peinf101Scf00793g04022, Peinf101Scf00809g05021, Peinf101Scf02326g02034, Peinf101Scf01271g02036, Peinf101Scf01063g06014, Peinf101Scf00013g07018, Peinf101Scf00304g22002, Peinf101Scf00171g06018, Peinf101Scf02048g00006, Peinf101Scf00926t00001, Peinf101Scf02316g00001, Peinf101Scf01093g12002, Peinf101Scf00238g01015, Peinf101Scf01475g06013, Peinf101Scf01851g00013, Peinf101Scf00791g10028, Peinf101Scf00439g09026, Peinf101Scf02593g01041, Peinf101Scf01452g11036, Peinf101Ctg13554082g00001, Peinf101Scf00208g01016, Peinf101Scf00206g04014, Peinf101Scf00085g03004, Peinf101Scf01468g08063,
Peinf101Scf00650g11045, Peinf101Scf00442g03011, Peinf101Scf00435g13018, Peinf101Scf00447g03021, Peinf101Scf01734g03035, Peinf101Scf01082g00015, Peinf101Scf00049g12027, Peinf101Scf01168g00017, Peinf101Scf00288g05002, Peinf101Scf13636g00003, Peinf101Scf00100g08010, Peinf101Scf04951g00024, Peinf101Ctg13610670g00002, Peinf101Scf01186g07037, Peinf101Scf01468g06052, Peinf101Scf00160g02002, Peinf101Scf00035g33004, Peinf101Scf01633g10042, Peinf101Scf00445g11025, Peinf101Scf01593g04002, Peinf101Scf00197g19018, Peinf101Scf00055g19002, Peinf101Ctg13232120g00001, Peinf101Scf01009g04004, Peinf101Scf00536g13017,
Peinf101Scf07318g00009, Peinf101Scf01318g11022, Peinf101Scf01307g00001, Peinf101Scf00577g02007, Peinf101Scf10090g00004, Peinf101Scf01349g10036, Peinf101Scf00642g03019, Peinf101Scf00663g00014, Peinf101Scf00261g07001, Peinf101Scf00717g02005, Peinf101Scf00482g04022, Peinf101Scf03039g06033, Peinf101Scf01611g04005, Peinf101Scf01631g01046, Peinf101Scf00582g01005, Peinf101Scf08097g00001, Peinf101Scf01786g02024, Peinf101Scf00011g05007, Peinf101Scf00652g09011, Peinf101Scf00526g05002, Peinf101Scf01734g03005, Peinf101Scf01270g02010, Peinf101Scf01633g00017, Peinf101Scf00851g00013, Peinf101Scf00791g13039,
Peinf101Scf00607g00014, Peinf101Scf00476g06043, Peinf101Scf00336g23001, Peinf101Scf00475g15014, Peinf101Scf00500g05004, Peinf101Scf00833g01024, Peinf101Scf00777g03031, Peinf101Scf03443g01037, Peinf101Scf00323g00004, Peinf101Scf02206g01009, Peinf101Scf11322g00020, Peinf101Scf00468g01019, Peinf101Scf01077g20030, Peinf101Scf00062g05024, Peinf101Scf01368g02013, Peinf101Scf00131g10021, Peinf101Scf00719g05004, Peinf101Scf06192g00004, Peinf101Scf01455g00010, Peinf101Scf00827g00007

Regulon: Peinf101Scf02156g00010 targets
